Pathway: Mycolic acid biosynthesis - Pseudomonas siliginis
KEGG pathway psii00074
Organism: Pseudomonas siliginis (Prokaryotes > Bacteria > other Gammaproteobacteria > Pseudomonas)
Derived from the reference map by orthology, which does not show that the pathway is active here.
Only part of this genome's gene assignments is listed here.
Class: Metabolism > Lipid metabolism

Mycolic acids are alpha-alkyl, beta-hydroxy long-chain fatty acids, which are essential components of the cell walls of mycobacteria and related bacteria such as Nocardia and Rhodococcus. The structures of mycolic acids are composed of a meromycolic chain and an alpha-branch. Functional groups and carbon chain lengths vary depending on the genus, species and strain levels of bacteria. Corynebacteria also synthesize mycolic acids, called corynomycolic acids, which are shorter and less modified than mycobacterial mycolic acids. In mycobacteria, the biosynthetic pathway starts with de novo synthesis and elongation of fatty acids by FAS I and FAS II, respectively. FAS II products undergo further elongation, desaturation and modification to produce meromycolic acids, while carboxylation of very-long-chain acyl-CoA further elongated by FAS I yields carboxyacyl-CoA (alpha-branch). Mycolic beta-ketoester formed by condensation of the activated meromycolic chain and the carboxylated acyl chain, upon reduction, leads to the mature mycolate, TMM (trehalose monomycolate). Mycolyltransferase (Ag85) then catalyzes the transfer of a mycolate from TMM to the cell wall arabinogalactan and to other TMMs to form mAGP and TDM (trehalose dimycolate), respectively.

Reactions:
* Malonyl-CoA + Acyl-carrier protein => Malonyl-[acyl-carrier protein]. Malonyl-CoA + Acyl-carrier protein <=> CoA + Malonyl-[acyl-carrier protein] (R01626, EC 2.3.1.39). Catalysed by [acyl-carrier-protein] S-malonyltransferase: fabD (NF676_19760).
